# NEDD8
Organism: Homo sapiens

Predicted complexes listed under this subunit:
TKT, NEDD8 [hu.MAP2]
RIDA, NEDD8 [hu.MAP2]
ETFB, ADK, NEDD8 [hu.MAP]
GCK, RIDA, NEDD8 [hu.MAP2]
ADAM10, NEDD8, OR4S2, MSRB2 [Havugimana2012]
AKR1B10, FABP3, ESD, GCK, NEDD8, FBXL15 [hu.MAP2]
TAX1BP3, HIBADH, CPOX, ETFB, PRCP, NEDD8, COA6, CAB39 [hu.MAP]
GLUL, GCK, ACY1, PUDP, NEDD8, NIT1, PARK7, HSD17B14, ITPA [hu.MAP2]
COPS2, NEDD8, COPS6, COPS8, KLHDC3, COPS7B, COPS7A, COPS3 [hu.MAP3]
GCK, LMAN2, NEDD8, TTC38, LYPD4, KYAT3, ITPA, FBXL15, AASDHPPT [hu.MAP2]
COPS2, NEDD8, COPS6, APPBP2, COPS5, FBXO17, COPS8, KLHDC3, COPS4, COPS7B, COPS7A, COPS3 [hu.MAP3]
SOCS2, SOCS7, SOCS6, SOCS5, ARIH2, RAB40AL, RAB40B, LRRC41, NEDD8, LRRC28, SOCS4, RAB40A, ASB13, CUL5, ASB9, PCMTD1, RAB40C, SPSB2, TULP4, CISH, PCMTD2, WSB2, RNF7, ASB3, ASB1, WSB1 [hu.MAP3]